Pathway: Citrate cycle (TCA cycle) - Paraburkholderia largidicola
KEGG pathway plad00020
Organism: Paraburkholderia largidicola (Prokaryotes > Bacteria > Betaproteobacteria > Paraburkholderia)
Projected from a reference pathway through KEGG orthologs, so not all of it need apply to this organism.
Only part of this genome's gene assignments is listed here.
Class: Metabolism > Carbohydrate metabolism

Citrate cycle, second carbon oxidation, 2-oxoglutarate => oxaloacetate (module M00011, complete in this genome)
Step 1: 2-Oxoglutarate + Enzyme N6-(lipoyl)lysine => [Dihydrolipoyllysine-residue succinyltransferase] S-succinyldihydrolipoyllysine. 2-Oxoglutarate + Thiamin diphosphate <=> 3-Carboxy-1-hydroxypropyl-ThPP + CO2 (R00621, EC 1.2.4.2). Catalysed by 2-oxoglutarate dehydrogenase E1 component: sucA_1 (PPGU16_19280), sucA_2 (PPGU16_60030). Then: 3-Carboxy-1-hydroxypropyl-ThPP + Enzyme N6-(lipoyl)lysine <=> [Dihydrolipoyllysine-residue succinyltransferase] S-succinyldihydrolipoyllysine + Thiamin diphosphate (R03316, EC 1.2.4.2). Catalysed by 2-oxoglutarate dehydrogenase E1 component: sucA_1, sucA_2. Alternatively: 2-Oxoglutarate + Enzyme N6-(lipoyl)lysine <=> [Dihydrolipoyllysine-residue succinyltransferase] S-succinyldihydrolipoyllysine + CO2 (R01700, EC 1.2.4.2). Catalysed by 2-oxoglutarate dehydrogenase E1 component: sucA_1, sucA_2.
Step 2: [Dihydrolipoyllysine-residue succinyltransferase] S-succinyldihydrolipoyllysine <=> Succinyl-CoA + Enzyme N6-(dihydrolipoyl)lysine. Succinyl-CoA + Enzyme N6-(dihydrolipoyl)lysine <=> CoA + [Dihydrolipoyllysine-residue succinyltransferase] S-succinyldihydrolipoyllysine (R02570, EC 2.3.1.61). Catalysed by 2-oxoglutarate dehydrogenase E2 component (dihydrolipoamide succinyltransferase): sucB (PPGU16_19270).
Step 3: Enzyme N6-(dihydrolipoyl)lysine <=> Enzyme N6-(lipoyl)lysine. Enzyme N6-(dihydrolipoyl)lysine + NAD+ <=> Enzyme N6-(lipoyl)lysine + NADH + H+ (R07618, EC 1.8.1.4). Catalysed by dihydrolipoyl dehydrogenase: PPGU16_11360.
Step 4: Succinyl-CoA <=> Succinate. ATP + Succinate + CoA <=> ADP + Orthophosphate + Succinyl-CoA (R00405, EC 6.2.1.5). Catalysed by succinyl-CoA synthetase beta subunit: sucC_1 (PPGU16_04790), sucC_2 (PPGU16_55220).
Step 5: Succinate <=> Fumarate. Quinone + Succinate <=> Hydroquinone + Fumarate (R02164, EC 1.3.5.1). Catalysed by succinate dehydrogenase flavoprotein subunit: sdhA_1 (PPGU16_50990), sdhA_2 (PPGU16_75830); succinate dehydrogenase iron-sulfur subunit: sdhB-1_1 (PPGU16_51000), sdhB-1_2 (PPGU16_75820); succinate dehydrogenase cytochrome b subunit: sdhC_1 (PPGU16_50970), sdhC_2 (PPGU16_75850); succinate dehydrogenase membrane anchor subunit: sdhD_1 (PPGU16_50980), sdhD_2 (PPGU16_75840).
Step 6: Fumarate <=> (S)-Malate. (S)-Malate <=> Fumarate + H2O (R01082, EC 4.2.1.2). Catalysed by fumarate hydratase, class II: fumC_1 (PPGU16_08690), fumC_2 (PPGU16_78530).
Step 7: (S)-Malate <=> Oxaloacetate. (S)-Malate + NAD+ <=> Oxaloacetate + NADH + H+ (R00342, EC 1.1.1.37). Catalysed by malate dehydrogenase: mdh (PPGU16_50950).

Citrate cycle, first carbon oxidation, oxaloacetate => 2-oxoglutarate (module M00010, complete in this genome)
Step 1: Oxaloacetate + Acetyl-CoA <=> Citrate. Citrate + CoA <=> Acetyl-CoA + H2O + Oxaloacetate (R00351, EC 2.3.3.5). Catalysed by 2-methylcitrate synthase: PPGU16_74210.
Step 2: Citrate <=> Isocitrate. Citrate <=> cis-Aconitate + H2O (R01325, EC 4.2.1.3). Catalysed by aconitate hydratase 2 / 2-methylisocitrate dehydratase: acnB (PPGU16_39830); aconitate hydratase A / 2-methylisocitrate dehydratase: citB (PPGU16_50890). Then: Isocitrate <=> cis-Aconitate + H2O (R01900, EC 4.2.1.3). Catalysed by aconitate hydratase 2 / 2-methylisocitrate dehydratase: acnB; aconitate hydratase A / 2-methylisocitrate dehydratase: citB. Alternatively: Citrate <=> Isocitrate (R01324, EC 4.2.1.3). Catalysed by aconitate hydratase 2 / 2-methylisocitrate dehydratase: acnB; aconitate hydratase A / 2-methylisocitrate dehydratase: citB.
Step 3: Isocitrate => 2-Oxoglutarate. Isocitrate + NADP+ <=> Oxalosuccinate + NADPH + H+ (R01899, EC 1.1.1.42). Catalysed by isocitrate dehydrogenase: icd (PPGU16_06200), icd2 (PPGU16_36740). Then: Oxalosuccinate <=> 2-Oxoglutarate + CO2 (R00268, EC 1.1.1.42). Catalysed by isocitrate dehydrogenase: icd, icd2. Alternatively: Isocitrate + NADP+ <=> 2-Oxoglutarate + CO2 + NADPH + H+ (R00267, EC 1.1.1.42). Catalysed by isocitrate dehydrogenase: icd, icd2.

Further reactions
* Pyruvate + Thiamin diphosphate => 2-(alpha-Hydroxyethyl)thiamine diphosphate. Pyruvate + Thiamin diphosphate <=> 2-(alpha-Hydroxyethyl)thiamine diphosphate + CO2 (R00014, EC 1.2.4.1). Catalysed by pyruvate dehydrogenase E1 component: aceE (PPGU16_11340).
* 2-(alpha-Hydroxyethyl)thiamine diphosphate + Enzyme N6-(lipoyl)lysine <=> [Dihydrolipoyllysine-residue acetyltransferase] S-acetyldihydrolipoyllysine + Thiamin diphosphate (R03270, EC 1.2.4.1). Catalysed by pyruvate dehydrogenase E1 component: aceE.
* Oxaloacetate => Phosphoenolpyruvate. GTP + Oxaloacetate <=> GDP + Phosphoenolpyruvate + CO2 (R00431, EC 4.1.1.32). Catalysed by phosphoenolpyruvate carboxykinase (GTP): pckG (PPGU16_00240).
* Oxaloacetate => Phosphoenolpyruvate. ITP + Oxaloacetate <=> IDP + Phosphoenolpyruvate + CO2 (R00726, EC 4.1.1.32). Catalysed by phosphoenolpyruvate carboxykinase (GTP): pckG.

Modules complete in this genome
* Citrate cycle, first carbon oxidation, oxaloacetate => 2-oxoglutarate (M00010)
* Citrate cycle, second carbon oxidation, 2-oxoglutarate => oxaloacetate (M00011)
* Gluconeogenesis, oxaloacetate => fructose-6P (M00003)
* Methylcitrate cycle (M00982)
